Organism: Anthoceros agrestis
Source: MapMan bin assignment (PLAZA 5.0)

Genes assigned to this bin (1):
- AagrBONN_evm.TU.Sc2ySwM_228.4970

MapMan bin: Coenzyme metabolism > NAD/NADP biosynthesis > NAD synthase
Identifier: 7.9.4
Parent bin: Coenzyme metabolism > NAD/NADP biosynthesis
